Fatty acid biosynthesis in Spirosoma telluris

Class: Lipid metabolism. Proteins placed by automatic annotation (unreviewed entries).

Member: beta-ketoacyl-[acyl-carrier-protein] synthase III (EC 2.3.1.180). Genes: fabH (HMF3257_22685, A0A327NM62)
  malonyl-[ACP] + acetyl-CoA + H(+) = 3-oxobutanoyl-[ACP] + CO2 + CoA [RHEA:12080]
Member: 3-oxoacyl-[acyl-carrier-protein] reductase (EC 1.1.1.100). Genes: fabG (HMF3257_34290, A0A327NTZ3)
  a (3R)-hydroxyacyl-[ACP] + NADP(+) = a 3-oxoacyl-[ACP] + NADPH + H(+) [RHEA:17397]
Other members. Genes: HMF3257_17625 (A0A327NL86), accB (HMF3257_22695, A0A327NPC6), acpP (HMF3257_23930, A0A327NR61)
